A KEGG organism pathway
Organism: Melittangium boletus (Prokaryotes > Bacteria > Myxococcota > Melittangium)
Genes are placed on KEGG's reference pathway by orthology. The organism may not use every step.
Only part of this genome's gene assignments is listed here.

## Reaction sequence 1
1) Pimeloyl-[acyl-carrier protein] => 8-Amino-7-oxononanoate. Pimeloyl-[acyl-carrier protein] + L-Alanine <=> 8-Amino-7-oxononanoate + Acyl-carrier protein + CO2 (R10124, EC 2.3.1.47). Catalysed by 8-amino-7-oxononanoate synthase: MEBOL_004716.
2) New starting compound: Pimeloyl-CoA => 8-Amino-7-oxononanoate. Pimeloyl-CoA + L-Alanine <=> 8-Amino-7-oxononanoate + CoA + CO2 (R03210, EC 2.3.1.47). Catalysed by 8-amino-7-oxononanoate synthase: MEBOL_004716.
3) 8-Amino-7-oxononanoate => 7,8-Diaminononanoate. S-Adenosyl-L-methionine + 8-Amino-7-oxononanoate <=> S-Adenosyl-4-methylthio-2-oxobutanoate + 7,8-Diaminononanoate (R03231, EC 2.6.1.62). Catalysed by adenosylmethionine---8-amino-7-oxononanoate aminotransferase: MEBOL_003759.
4) 7,8-Diaminononanoate => Dethiobiotin. ATP + 7,8-Diaminononanoate + CO2 <=> ADP + Orthophosphate + Dethiobiotin (R03182, EC 6.3.3.3). Catalysed by dethiobiotin synthetase: MEBOL_004717.
5) Dethiobiotin => Biotin. Dethiobiotin + Sulfur donor + 2 S-Adenosyl-L-methionine + 2 e- + 2 H+ <=> Biotin + 2 L-Methionine + 2 5'-Deoxyadenosine (R01078, EC 2.8.1.6). Catalysed by biotin synthase: MEBOL_004711.

## Reaction sequence 2 (genes listed for only part of it)
1) Malonyl-[acyl-carrier protein] => Malonyl-[acp] methyl ester. Reaction R09543.
2) Malonyl-[acp] methyl ester => 3-Ketoglutaryl-[acp] methyl ester. Malonyl-[acp] methyl ester + Malonyl-[acyl-carrier protein] <=> 3-Ketoglutaryl-[acp] methyl ester + CO2 + Acyl-carrier protein (R10115, EC 2.3.1.179, 2.3.1.41). Catalysed by 3-oxoacyl-[acyl-carrier-protein] synthase I: MEBOL_001121; 3-oxoacyl-[acyl-carrier-protein] synthase II: MEBOL_000248, MEBOL_001525, MEBOL_001695, MEBOL_003195, MEBOL_005966.
3) 3-Ketoglutaryl-[acp] methyl ester => 3-Hydroxyglutaryl-[acp] methyl ester. 3-Ketoglutaryl-[acp] methyl ester + NADPH + H+ <=> 3-Hydroxyglutaryl-[acp] methyl ester + NADP+ (R10116, EC 1.1.1.100). Catalysed by 3-oxoacyl-[acyl-carrier protein] reductase: MEBOL_002704, MEBOL_003044, MEBOL_003610, MEBOL_004723, MEBOL_005964, MEBOL_007830.
4) 3-Hydroxyglutaryl-[acp] methyl ester => Enoylglutaryl-[acp] methyl ester. 3-Hydroxyglutaryl-[acp] methyl ester <=> Enoylglutaryl-[acp] methyl ester + H2O (R10117, EC 4.2.1.59). Catalysed by 3-hydroxyacyl-[acyl-carrier-protein] dehydratase: MEBOL_006007.
5) Enoylglutaryl-[acp] methyl ester => Glutaryl-[acp] methyl ester. Reaction R10118.
6) Glutaryl-[acp] methyl ester => 3-Ketopimeloyl-[acp] methyl ester. Glutaryl-[acp] methyl ester + Malonyl-[acyl-carrier protein] <=> 3-Ketopimeloyl-[acp] methyl ester + CO2 + Acyl-carrier protein (R10119, EC 2.3.1.179, 2.3.1.41). Catalysed by 3-oxoacyl-[acyl-carrier-protein] synthase I: MEBOL_001121; 3-oxoacyl-[acyl-carrier-protein] synthase II: MEBOL_000248, MEBOL_001525, MEBOL_001695, MEBOL_003195, MEBOL_005966.
7) 3-Ketopimeloyl-[acp] methyl ester => 3-Hydroxypimeloyl-[acp] methyl ester. 3-Ketopimeloyl-[acp] methyl ester + NADPH + H+ <=> 3-Hydroxypimeloyl-[acp] methyl ester + NADP+ (R10120, EC 1.1.1.100). Catalysed by 3-oxoacyl-[acyl-carrier protein] reductase: MEBOL_002704, MEBOL_003044, MEBOL_003610, MEBOL_004723, MEBOL_005964, MEBOL_007830.
8) 3-Hydroxypimeloyl-[acp] methyl ester => Enoylpimeloyl-[acp] methyl ester. 3-Hydroxypimeloyl-[acp] methyl ester <=> Enoylpimeloyl-[acp] methyl ester + H2O (R10121, EC 4.2.1.59). Catalysed by 3-hydroxyacyl-[acyl-carrier-protein] dehydratase: MEBOL_006007.
9) Enoylpimeloyl-[acp] methyl ester => Pimeloyl-[acyl-carrier protein] methyl ester. Reaction R10122.
10) Pimeloyl-[acyl-carrier protein] methyl ester => Pimeloyl-[acyl-carrier protein]. Reaction R09725.

## Further reactions
8-Amino-7-(carboxyamino)nonanoate => Dethiobiotin. 8-Amino-7-(carboxyamino)nonanoate + ATP <=> Dethiobiotin + ADP + Orthophosphate (R12934, EC 6.3.3.3). Catalysed by dethiobiotin synthetase: MEBOL_004717.
Biotin => Biotinyl-5'-AMP. ATP + Biotin <=> Diphosphate + Biotinyl-5'-AMP (R01074, EC 6.3.4.15). Catalysed by BirA family transcriptional regulator, biotin operon repressor / biotin---[acetyl-CoA-carboxylase] ligase: MEBOL_006330.
Biotinyl-5'-AMP => Holo-[carboxylase]. Biotinyl-5'-AMP + Apo-[carboxylase] <=> AMP + Holo-[carboxylase] (R05145, EC 6.3.4.15). Catalysed by BirA family transcriptional regulator, biotin operon repressor / biotin---[acetyl-CoA-carboxylase] ligase: MEBOL_006330.

This pathway is Biotin metabolism - Melittangium boletus.
KEGG pathway mbd00780
Class: Metabolism > Metabolism of cofactors and vitamins

Biotin (vitamin H or vitamin B7) is the essential cofactor of biotin-dependent carboxylases, such as pyruvate carboxylase and acetyl-CoA carboxylase. Mammals cannot synthesize biotin, while in bacteria, fungi, and plants it is synthesized from pimelate thioester through different pathways. In E. coli and many organisms, pimelate thioester is derived from malonyl-ACP. The pathway starts with the methylation to malonyl-ACP methyl ester, followed by the fatty acid chain elongation cycle to form pimeloyl-ACP methyl ester, which is then demethylated to form pimeloyl-ACP. Pimeloyl-ACP is converted to biotin through the final four steps in the biotin bicyclic ring assembly, which are conserved among biotin-producing organisms. In B. subtilis, biotin is derived from pimeloyl-ACP formed by oxidative cleavage of long-chain acyl-ACPs. Some bacteria synthesize biotin from pimeloyl-CoA derived from pimelate. Biotin is covalently attached to biotin-dependent carboxylase by biotin protein ligase, also known as holocarboxylase synthase in mammals, to form an active holocarboxylase. After degradation of the biotinylated carboxylase into biocytin, it is further degraded by biotinidase to release free biotin, which is recycled in holocarboxylase synthesis. Biotin is catabolized by beta-oxidation of the valeric acid side chain or oxidation of sulfur in the heterocyclic ring.

## Modules complete in this genome
Biotin biosynthesis, pimeloyl-ACP/CoA => biotin (M00123)
